Pyridoxal phosphate biosynthesis in Pseudobdellovibrio exovorus JSS

Genome GCF_000348725.1 (Bdellovibrionota); 3 of 8 orthologous groups present.

- pdxA, 4-hydroxy-L-threonine phosphate dehydrogenase PdxA (COG1995; EC 1.1.1.262): A11Q_RS00060 (WP_015468722.1, 335 aa)
- pdxJ, Pyridoxine 5'-phosphate synthase PdxJ (COG0854; EC 2.6.99.2): A11Q_RS06880 (WP_015470075.1, 241 aa)
- pdxH, Pyridoxine/pyridoxamine 5'-phosphate oxidase (COG0259; EC 1.4.3.5): A11Q_RS04710 (WP_015469644.1, 196 aa)
Not found in this genome: PdxB (COG1052), dxs (COG1154), pdxK (COG2240), SNZ1 (COG0214), SNZ2 (COG0311)
